Organism: Pontivivens insulae. Proteins placed by automatic annotation (unreviewed entries).

Member: L-erythrulose-1-phosphate isomerase (EC 5.3.1.33). Genes: tpiA (POI8812_01360, A0A2R8AAD4)
  L-erythrulose 1-phosphate = D-erythrulose 4-phosphate [RHEA:49588]

Pathway: erythritol degradation (carbohydrate metabolism) in Pontivivens insulae.
